Pathway: Riboflavin metabolism - Nocardioides coralli
KEGG pathway ncq00740
Organism: Nocardioides coralli (Prokaryotes > Bacteria > Actinomycetota > Nocardioides)
Derived from the reference map by orthology, which does not show that the pathway is active here.
Class: Metabolism > Metabolism of cofactors and vitamins

## Riboflavin biosynthesis, plants and bacteria, GTP => riboflavin/FMN/FAD (module M00125, partly present)
1. GTP => 2,5-Diamino-6-(5-phospho-D-ribosylamino)pyrimidin-4(3H)-one. GTP + 4 H2O <=> Formate + 2,5-Diamino-6-(5-phospho-D-ribosylamino)pyrimidin-4(3H)-one + 2 Orthophosphate (R00425, EC 3.5.4.25). Catalysed by 3,4-dihydroxy 2-butanone 4-phosphate synthase / GTP cyclohydrolase II: K6T13_07800.
2. 2,5-Diamino-6-(5-phospho-D-ribosylamino)pyrimidin-4(3H)-one => 5-Amino-6-(5'-phosphoribosylamino)uracil. 2,5-Diamino-6-(5-phospho-D-ribosylamino)pyrimidin-4(3H)-one + H2O <=> 5-Amino-6-(5'-phosphoribosylamino)uracil + Ammonia (R03459, EC 3.5.4.26). Catalysed by diaminohydroxyphosphoribosylaminopyrimidine deaminase / 5-amino-6-(5-phosphoribosylamino)uracil reductase: ribD (K6T13_07785).
3. 5-Amino-6-(5'-phosphoribosylamino)uracil => 5-Amino-6-(5'-phospho-D-ribitylamino)uracil. 5-Amino-6-(5'-phospho-D-ribitylamino)uracil + NADP+ <=> 5-Amino-6-(5'-phosphoribosylamino)uracil + NADPH + H+ (R03458, EC 1.1.1.193). Catalysed by diaminohydroxyphosphoribosylaminopyrimidine deaminase / 5-amino-6-(5-phosphoribosylamino)uracil reductase: ribD.
4. 5-Amino-6-(5'-phospho-D-ribitylamino)uracil => 5-Amino-6-(1-D-ribitylamino)uracil. Reaction R07280. No gene is listed for this step.
5. New starting compound: D-Ribulose 5-phosphate => L-3,4-Dihydroxybutan-2-one 4-phosphate. D-Ribulose 5-phosphate <=> L-3,4-Dihydroxybutan-2-one 4-phosphate + Formate (R07281, EC 4.1.99.12). Catalysed by 3,4-dihydroxy 2-butanone 4-phosphate synthase / GTP cyclohydrolase II: K6T13_07800.
6. 5-Amino-6-(1-D-ribitylamino)uracil + L-3,4-Dihydroxybutan-2-one 4-phosphate => 6,7-Dimethyl-8-(D-ribityl)lumazine. 5-Amino-6-(1-D-ribitylamino)uracil + L-3,4-Dihydroxybutan-2-one 4-phosphate <=> 6,7-Dimethyl-8-(D-ribityl)lumazine + 2 H2O + Orthophosphate (R04457, EC 2.5.1.78). Catalysed by 6,7-dimethyl-8-ribityllumazine synthase: ribH (K6T13_07805).
7. 6,7-Dimethyl-8-(D-ribityl)lumazine => Riboflavin. 2 6,7-Dimethyl-8-(D-ribityl)lumazine <=> Riboflavin + 5-Amino-6-(1-D-ribitylamino)uracil (R00066, EC 2.5.1.9). Catalysed by riboflavin synthase: K6T13_07790.
8. Riboflavin => FMN. ATP + Riboflavin <=> ADP + FMN (R00549, EC 2.7.1.26). Catalysed by riboflavin kinase / FMN adenylyltransferase: K6T13_11330.
9. FMN => FAD. ATP + FMN <=> Diphosphate + FAD (R00161, EC 2.7.7.2). Catalysed by riboflavin kinase / FMN adenylyltransferase: K6T13_11330.

## Further reactions
* FMN => Reduced FMN. Reduced FMN + NADP+ <=> FMN + NADPH + H+ (R05706, EC 1.5.1.38). Catalysed by FMN reductase: K6T13_16855.
